Organism: Pseudomonas cavernae. Proteins placed by automatic annotation (unreviewed entries).

Sub-pathway: L-cysteine from L-serine
Step 2 of 2: cysteine synthase (EC 2.5.1.47). Genes: cysM (D3880_07030, A0A385Z325), cysK (D3880_15410, A0A385Z6G5)
  O-acetyl-L-serine + hydrogen sulfide = L-cysteine + acetate [RHEA:14829]

Pathway: L-cysteine biosynthesis (amino-acid biosynthesis) in Pseudomonas cavernae.
